Organism: Flavobacterium flevense. Proteins placed by automatic annotation (unreviewed entries).

Sub-pathway: S-adenosyl-L-methionine from L-methionine
Step 1 of 1: methionine adenosyltransferase (EC 2.5.1.6). Genes: metK (FFL01_05980, A0A4Y4AUM2)
  L-methionine + ATP + H2O = S-adenosyl-L-methionine + phosphate + diphosphate [RHEA:21080]

Pathway: S-adenosyl-L-methionine biosynthesis (amino-acid biosynthesis) in Flavobacterium flevense.
